# Alanine, aspartate and glutamate metabolism - Actinoplanes sp. SE50
KEGG pathway acts00250
Organism: Actinoplanes sp. SE50 (Prokaryotes > Bacteria > Actinomycetota > Actinoplanes)
Genes are placed on KEGG's reference pathway by orthology. The organism may not use every step.
Class: Metabolism > Amino acid metabolism

[GABA (gamma-Aminobutyrate) shunt (module M00027, complete in this genome)]
(1) L-Glutamate => 4-Aminobutanoate. L-Glutamate <=> 4-Aminobutanoate + CO2 (R00261, EC 4.1.1.15). Catalysed by glutamate decarboxylase: ACWT_4020.
(2) 4-Aminobutanoate <=> Succinate semialdehyde. 4-Aminobutanoate + 2-Oxoglutarate <=> Succinate semialdehyde + L-Glutamate (R01648, EC 2.6.1.19). Catalysed by 4-aminobutyrate aminotransferase / (S)-3-amino-2-methylpropionate transaminase / 5-aminovalerate transaminase: ACWT_2350, ACWT_3951.
(3) Succinate semialdehyde => Succinate. Succinate semialdehyde + NAD+ + H2O <=> Succinate + NADH + H+ (R00713, EC 1.2.1.16). Catalysed by succinate-semialdehyde dehydrogenase / glutarate-semialdehyde dehydrogenase: ACWT_2462, ACWT_3950. Alternatively: Succinate semialdehyde + NADP+ + H2O <=> Succinate + NADPH + H+ (R00714, EC 1.2.1.16, 1.2.1.79). Catalysed by succinate-semialdehyde dehydrogenase / glutarate-semialdehyde dehydrogenase: ACWT_2462, ACWT_3950.

[Further reactions]
  L-Glutamate <=> Ammonia + 2-Oxoglutarate. L-Glutamate + NAD+ + H2O <=> 2-Oxoglutarate + Ammonia + NADH + H+ (R00243, EC 1.4.1.2). Catalysed by glutamate dehydrogenase: ACWT_7280.
  L-Glutamate <=> Ammonia + 2-Oxoglutarate. L-Glutamate + NADP+ + H2O <=> 2-Oxoglutarate + Ammonia + NADPH + H+ (R00248, EC 1.4.1.13). Catalysed by glutamate synthase (NADPH) large chain: ACWT_1691; glutamate synthase (NADPH) small chain: ACWT_1692.
  L-Glutamine + 2-Oxoglutarate => L-Glutamate. 2 L-Glutamate + NADP+ <=> L-Glutamine + 2-Oxoglutarate + NADPH + H+ (R00114, EC 1.4.1.13). Catalysed by glutamate synthase (NADPH) large chain: ACWT_1691; glutamate synthase (NADPH) small chain: ACWT_1692.
  L-Glutamate => L-Glutamine. ATP + L-Glutamate + Ammonia <=> ADP + Orthophosphate + L-Glutamine (R00253, EC 6.3.1.2). Catalysed by glutamine synthetase: ACWT_1443, ACWT_1457, ACWT_2277, ACWT_7101.
  L-Glutamine => Ammonia + L-Glutamate. L-Glutamine + H2O <=> L-Glutamate + Ammonia (R00256, EC 3.5.1.2, 6.3.5.5). Catalysed by carbamoyl-phosphate synthase large subunit: ACWT_6341; carbamoyl-phosphate synthase small subunit: ACWT_6342; phosphoribosylformylglycinamidine synthase subunit PurQ / glutaminase: ACWT_0117.
  L-Glutamine => Carbamoyl phosphate. 2 ATP + L-Glutamine + HCO3- + H2O <=> 2 ADP + Orthophosphate + L-Glutamate + Carbamoyl phosphate (R00575, EC 6.3.5.5). Catalysed by carbamoyl-phosphate synthase large subunit: ACWT_6341; carbamoyl-phosphate synthase small subunit: ACWT_6342.
  2-Oxoglutaramate => 2-Oxoglutarate. 2-Oxoglutaramate + H2O <=> 2-Oxoglutarate + Ammonia (R00269, EC 3.5.1.3). Catalysed by omega-amidase: ACWT_3564.
  L-Glutamine => D-Glucosamine 6-phosphate. L-Glutamine + D-Fructose 6-phosphate <=> L-Glutamate + D-Glucosamine 6-phosphate (R00768, EC 2.6.1.16). Catalysed by glutamine---fructose-6-phosphate transaminase (isomerizing): ACWT_0721, ACWT_7434.
  L-Glutamine => 5-Phosphoribosylamine. 5-Phosphoribosylamine + Diphosphate + L-Glutamate <=> L-Glutamine + 5-Phospho-alpha-D-ribose 1-diphosphate + H2O (R01072, EC 2.4.2.14). Catalysed by amidophosphoribosyltransferase: ACWT_0121.
  (S)-1-Pyrroline-5-carboxylate <=> L-Glutamate. (S)-1-Pyrroline-5-carboxylate + NAD+ + 2 H2O <=> L-Glutamate + NADH + H+ (R00707, EC 1.2.1.88). Catalysed by RHH-type transcriptional regulator, proline utilization regulon repressor / proline dehydrogenase / delta 1-pyrroline-5-carboxylate dehydrogenase: ACWT_5344.
  (S)-1-Pyrroline-5-carboxylate <=> L-Glutamate. (S)-1-Pyrroline-5-carboxylate + NADP+ + 2 H2O <=> L-Glutamate + NADPH + H+ (R00708, EC 1.2.1.88). Catalysed by RHH-type transcriptional regulator, proline utilization regulon repressor / proline dehydrogenase / delta 1-pyrroline-5-carboxylate dehydrogenase: ACWT_5344.
  L-Alanine <=> Pyruvate. L-Alanine + 2-Oxoglutarate <=> Pyruvate + L-Glutamate (R00258, EC 2.6.1.2). Catalysed by alanine-synthesizing transaminase: ACWT_6620.
  Pyruvate => L-Alanine. L-Alanine + NAD+ + H2O <=> Pyruvate + Ammonia + NADH + H+ (R00396, EC 1.4.1.1). Catalysed by alanine dehydrogenase: ACWT_5258, ACWT_6203.
  2-Oxosuccinamate => Oxaloacetate. 2-Oxosuccinamate + H2O <=> Oxaloacetate + Ammonia (R00348, EC 3.5.1.3). Catalysed by omega-amidase: ACWT_3564.
  L-Aspartate <=> Oxaloacetate. L-Aspartate + 2-Oxoglutarate <=> Oxaloacetate + L-Glutamate (R00355, EC 2.6.1.1). Catalysed by aspartate aminotransferase: ACWT_2833, ACWT_5951.
  L-Aspartate => Oxaloacetate. L-Aspartate + H2O + Oxygen <=> Oxaloacetate + Ammonia + Hydrogen peroxide (R00357, EC 1.4.3.16). Catalysed by L-aspartate oxidase: ACWT_7930.
  L-Aspartate <=> L-Asparagine. ATP + L-Aspartate + L-Glutamine + H2O <=> AMP + Diphosphate + L-Asparagine + L-Glutamate (R00578, EC 6.3.5.4). Catalysed by asparagine synthase (glutamine-hydrolysing): ACWT_0889, ACWT_4938, ACWT_6103, ACWT_6716.
  L-Aspartate => N6-(1,2-Dicarboxyethyl)-AMP. GTP + IMP + L-Aspartate <=> GDP + Orthophosphate + N6-(1,2-Dicarboxyethyl)-AMP (R01135, EC 6.3.4.4). Catalysed by adenylosuccinate synthase: ACWT_0111, ACWT_6584.
  N6-(1,2-Dicarboxyethyl)-AMP => Fumarate. N6-(1,2-Dicarboxyethyl)-AMP <=> Fumarate + AMP (R01083, EC 4.3.2.2). Catalysed by adenylosuccinate lyase: ACWT_0115.
  L-Aspartate => N-Carbamoyl-L-aspartate. Carbamoyl phosphate + L-Aspartate <=> Orthophosphate + N-Carbamoyl-L-aspartate (R01397, EC 2.1.3.2). Catalysed by aspartate carbamoyltransferase catalytic subunit: ACWT_6344.
  L-Aspartate => N-(L-Arginino)succinate. ATP + L-Citrulline + L-Aspartate <=> AMP + Diphosphate + N-(L-Arginino)succinate (R01954, EC 6.3.4.5). Catalysed by argininosuccinate synthase: ACWT_6286.
  N-(L-Arginino)succinate => Fumarate. N-(L-Arginino)succinate <=> Fumarate + L-Arginine (R01086, EC 4.3.2.1). Catalysed by argininosuccinate lyase: ACWT_6272.

[Compounds on the reference map, across all species]
Ammonia; Pyruvate; L-Glutamate; 2-Oxoglutarate; Oxaloacetate; L-Alanine; Succinate; L-Aspartate; L-Glutamine; Fumarate; L-Asparagine; Citrate; Carbamoyl phosphate; Succinate semialdehyde; 4-Aminobutanoate; D-Glucosamine 6-phosphate; D-Aspartate; N-Carbamoyl-L-aspartate; 2-Oxoglutaramate; N-Acetyl-L-aspartate; 2-Oxosuccinamate; 5-Phosphoribosylamine; N-(L-Arginino)succinate; N6-(1,2-Dicarboxyethyl)-AMP; (S)-1-Pyrroline-5-carboxylate; N-Acetylaspartylglutamate; beta-Citryl-L-glutamate; N-Acetylaspartylglutamylglutamate

[Modules complete in this genome]
  GABA (gamma-Aminobutyrate) shunt (M00027)

[Related pathways]
  Glycolysis / Gluconeogenesis; Citrate cycle (TCA cycle); Arginine biosynthesis; Purine metabolism; Pyrimidine metabolism; Glycine, serine and threonine metabolism; Monobactam biosynthesis; Lysine biosynthesis; Arginine and proline metabolism; Histidine metabolism; beta-Alanine metabolism; Cyanoamino acid metabolism; D-Amino acid metabolism; Glutathione metabolism; Amino sugar and nucleotide sugar metabolism; Pyruvate metabolism; Glyoxylate and dicarboxylate metabolism; Butanoate metabolism; C5-Branched dibasic acid metabolism; Nicotinate and nicotinamide metabolism; Pantothenate and CoA biosynthesis; Porphyrin metabolism; Nitrogen metabolism
